Phytohormone action > signalling peptides > NCRP (non-cysteine-rich-peptide) category > GLV/RGF/CLEL-peptide activity
Gossypium hirsutum, MapMan bin assignment (PLAZA 5.0)

Identifier: 11.10.1.8
Parent bin: Phytohormone action > signalling peptides > NCRP (non-cysteine-rich-peptide) category
Child terms with annotated genes: Phytohormone action > signalling peptides > NCRP (non-cysteine-rich-peptide) category > GLV/RGF/CLEL-peptide activity > RGF-precursor polypeptide (21); Phytohormone action > signalling peptides > NCRP (non-cysteine-rich-peptide) category > GLV/RGF/CLEL-peptide activity > RGF-peptide receptor (RGFR) (13)

Phytohormone action > signalling peptides > NCRP (non-cysteine-rich-peptide) category > GLV/RGF/CLEL-peptide activity > RGF-precursor polypeptide (21):
- Gohir.A05G012100
- Gohir.D03G047500
- Gohir.A02G136703
- Gohir.D02G073700
- Gohir.A13G088845
- Gohir.D12G222201
- Gohir.A03G072101
- Gohir.D13G085600
- Gohir.A13G088200
- Gohir.A03G106700
- Gohir.A12G220001
- Gohir.D05G013100
- Gohir.D12G097250
- Gohir.A08G172100
- Gohir.D01G030000
- Gohir.D13G086100
- Gohir.D03G098901
- Gohir.A01G042000
- Gohir.D07G062850
- Gohir.A12G094500
- Gohir.D08G190400

Phytohormone action > signalling peptides > NCRP (non-cysteine-rich-peptide) category > GLV/RGF/CLEL-peptide activity > RGF-peptide receptor (RGFR) (13):
Gohir.A04G004600 Gohir.D07G161200 Gohir.A10G121200 Gohir.D01G078700 Gohir.D10G145100 Gohir.D02G072000 Gohir.D05G273500 Gohir.A07G154950 Gohir.A02G066100 Gohir.A01G094200 Gohir.A03G090300 Gohir.D05G385300 Gohir.A05G271300
